Regulon: Solyc04g078550.2 targets
Species: Solanum lycopersicum
Database: PlantRegMap
Method: promoter scan with the factor's binding motif, no further support

Genes with the motif in their promoter (428):
ABCB2, AGO5, CCS, Cel3, CPT4, CYP85A3, EDS1, ERF-B4, ERF-B5, ERF-J1, G, GAL83, GH3-3, JJH1, LAX3, LecRK, MED20, MLO, PHO1a, Phyt5, RPL3, RPL37, SAP13, Solyc00g005100.1, Solyc00g005160.1,
Solyc00g005490.1, Solyc00g007930.1, Solyc00g015760.1, Solyc00g015770.1, Solyc00g017750.1, Solyc00g021490.1, Solyc00g026900.1, Solyc00g085370.1, Solyc00g094010.1, Solyc00g094550.1, Solyc00g324530.1, Solyc01g005110.2, Solyc01g005490.2, Solyc01g005850.1, Solyc01g007060.2, Solyc01g009640.1, Solyc01g010190.2, Solyc01g010450.1, Solyc01g014030.1, Solyc01g016880.1, Solyc01g016910.1, Solyc01g017040.1, Solyc01g017580.1, Solyc01g017930.1, Solyc01g018050.1,
Solyc01g020320.2, Solyc01g021660.1, Solyc01g028900.2, Solyc01g034140.1, Solyc01g034200.1, Solyc01g049610.1, Solyc01g049800.1, Solyc01g057030.1, Solyc01g058620.1, Solyc01g058650.2, Solyc01g066400.1, Solyc01g067120.2, Solyc01g067390.2, Solyc01g073860.2, Solyc01g079150.2, Solyc01g079690.2, Solyc01g080570.2, Solyc01g080590.2, Solyc01g080760.2, Solyc01g087280.1, Solyc01g089890.2, Solyc01g091110.2, Solyc01g091610.1, Solyc01g095820.2, Solyc01g096700.2,
Solyc01g096930.2, Solyc01g096980.1, Solyc01g096990.2, Solyc01g097220.1, Solyc01g097540.2, Solyc01g097890.2, Solyc01g099680.2, Solyc01g100390.2, Solyc01g102380.2, Solyc01g103310.2, Solyc01g103610.2, Solyc01g104040.2, Solyc01g104920.2, Solyc01g105180.2, Solyc01g105940.2, Solyc01g105950.2, Solyc01g106400.2, Solyc01g106990.1, Solyc01g107590.2, Solyc01g108960.1, Solyc01g111800.2, Solyc02g005000.1, Solyc02g005600.1, Solyc02g014030.1, Solyc02g022890.1,
Solyc02g032370.1, Solyc02g036270.2, Solyc02g067610.1, Solyc02g067780.2, Solyc02g067920.2, Solyc02g068820.1, Solyc02g069250.2, Solyc02g070290.2, Solyc02g071380.2, Solyc02g071970.1, Solyc02g072200.1, Solyc02g077230.2, Solyc02g077470.2, Solyc02g078170.1, Solyc02g079730.2, Solyc02g080920.1, Solyc02g080930.1, Solyc02g088480.2, Solyc02g089730.1, Solyc02g091000.2, Solyc02g091960.2, Solyc02g093020.2, Solyc02g093460.2, Solyc02g094030.2, Solyc03g005130.1,
Solyc03g006220.2, Solyc03g013570.1, Solyc03g033770.1, Solyc03g044170.1, Solyc03g046240.1, Solyc03g046470.2, Solyc03g051730.1, Solyc03g051910.1, Solyc03g058610.1, Solyc03g065130.1, Solyc03g065140.1, Solyc03g071790.1, Solyc03g071800.1, Solyc03g081220.1, Solyc03g083470.2, Solyc03g083680.1, Solyc03g093040.2, Solyc03g094160.2, Solyc03g095230.2, Solyc03g096060.1, Solyc03g096750.1, Solyc03g097630.2, Solyc03g111340.2, Solyc03g112770.2, Solyc03g113490.2,
Solyc03g113940.2, Solyc03g114880.1, Solyc03g114890.2, Solyc03g115280.1, Solyc03g116030.2, Solyc03g116230.2, Solyc03g116780.2, Solyc03g117060.2, Solyc03g117490.2, Solyc03g120600.2, Solyc03g120630.2, Solyc03g121190.2, Solyc03g121570.2, Solyc03g123780.2, Solyc03g124030.2, Solyc04g007050.2, Solyc04g007060.2, Solyc04g007320.1, Solyc04g008290.2, Solyc04g009930.1, Solyc04g011480.2, Solyc04g014270.2, Solyc04g015210.2, Solyc04g015910.1, Solyc04g018240.1,
Solyc04g024700.2, Solyc04g025620.1, Solyc04g025780.1, Solyc04g026150.1, Solyc04g040090.2, Solyc04g050110.1, Solyc04g050210.1, Solyc04g050490.2, Solyc04g053060.2, Solyc04g064490.2, Solyc04g071280.1, Solyc04g072000.2, Solyc04g072280.2, Solyc04g072790.1, Solyc04g077430.2, Solyc04g078280.2, Solyc04g079680.2, Solyc04g080700.2, Solyc04g081540.2, Solyc04g081570.2, Solyc05g006000.2, Solyc05g007080.2, Solyc05g007260.2, Solyc05g007620.1, Solyc05g007630.2,
Solyc05g007790.2, Solyc05g009050.2, Solyc05g009760.1, Solyc05g012070.2, Solyc05g013300.1, Solyc05g014560.2, Solyc05g016680.1, Solyc05g018820.1, Solyc05g023930.1, Solyc05g024500.2, Solyc05g041460.1, Solyc05g046000.2, Solyc05g050230.2, Solyc05g051510.2, Solyc05g051860.2, Solyc05g052980.2, Solyc05g054660.1, Solyc05g054840.2, Solyc05g055190.1, Solyc06g007420.1, Solyc06g007870.2, Solyc06g009830.2, Solyc06g010230.2, Solyc06g016770.2, Solyc06g019140.1,
Solyc06g019160.1, Solyc06g030570.2, Solyc06g034030.2, Solyc06g034230.1, Solyc06g043340.1, Solyc06g043350.1, Solyc06g048670.2, Solyc06g050830.1, Solyc06g051430.2, Solyc06g051920.2, Solyc06g060700.1, Solyc06g060780.2, Solyc06g063170.2, Solyc06g063180.1, Solyc06g063270.2, Solyc06g069320.2, Solyc06g071150.2, Solyc06g071230.2, Solyc06g072650.1, Solyc06g073590.2, Solyc06g073810.2, Solyc06g074450.1, Solyc06g075500.2, Solyc06g076080.1, Solyc06g082660.2,
Solyc06g083850.2, Solyc07g006570.2, Solyc07g006680.1, Solyc07g006690.2, Solyc07g006800.1, Solyc07g007200.2, Solyc07g008740.1, Solyc07g009510.1, Solyc07g009520.1, Solyc07g014740.2, Solyc07g017300.1, Solyc07g017650.2, Solyc07g017990.2, Solyc07g024000.2, Solyc07g038110.1, Solyc07g042760.1, Solyc07g044830.2, Solyc07g047800.2, Solyc07g047920.1, Solyc07g049450.2, Solyc07g051970.1, Solyc07g052110.2, Solyc07g052720.2, Solyc07g053340.2, Solyc07g054980.1,
Solyc07g055390.1, Solyc07g056600.1, Solyc07g061930.1, Solyc07g063680.2, Solyc07g064640.2, Solyc07g065090.1, Solyc07g065100.2, Solyc07g065960.1, Solyc07g066470.2, Solyc08g005120.2, Solyc08g005500.2, Solyc08g005810.1, Solyc08g006680.2, Solyc08g007050.1, Solyc08g008570.1, Solyc08g014240.2, Solyc08g014290.1, Solyc08g041740.1, Solyc08g048050.1, Solyc08g061330.1, Solyc08g061400.1, Solyc08g062330.2, Solyc08g065510.1, Solyc08g065740.1, Solyc08g067390.2,
Solyc08g067410.1, Solyc08g074820.1, Solyc08g076000.2, Solyc08g076010.2, Solyc08g076060.2, Solyc08g080180.1, Solyc08g080560.1, Solyc08g081200.2, Solyc08g082220.1, Solyc08g083330.2, Solyc09g005150.1, Solyc09g007140.2, Solyc09g008820.2, Solyc09g010020.2, Solyc09g010600.1, Solyc09g011400.1, Solyc09g011670.2, Solyc09g012020.1, Solyc09g014470.1, Solyc09g014560.1, Solyc09g014760.2, Solyc09g016930.1, Solyc09g018820.1, Solyc09g031870.2, Solyc09g055580.1,
Solyc09g056460.1, Solyc09g057800.1, Solyc09g059300.1, Solyc09g059330.1, Solyc09g059410.1, Solyc09g061310.2, Solyc09g061590.1, Solyc09g065510.2, Solyc09g066340.1, Solyc09g072810.2, Solyc09g075680.1, Solyc09g082290.2, Solyc09g089690.2, Solyc09g089790.2, Solyc09g092420.1, Solyc10g006020.2, Solyc10g007850.2, Solyc10g008720.2, Solyc10g012150.1, Solyc10g017860.1, Solyc10g018350.1, Solyc10g018500.1, Solyc10g018840.1, Solyc10g019050.1, Solyc10g037920.1,
Solyc10g039330.1, Solyc10g044750.1, Solyc10g044870.1, Solyc10g045060.1, Solyc10g046910.1, Solyc10g049810.1, Solyc10g050440.1, Solyc10g052880.1, Solyc10g054730.1, Solyc10g054940.1, Solyc10g055230.1, Solyc10g062150.1, Solyc10g062300.1, Solyc10g074600.1, Solyc10g076310.1, Solyc10g076780.1, Solyc10g079790.1, Solyc10g081670.1, Solyc10g081690.1, Solyc10g083110.1, Solyc10g083700.2, Solyc10g086350.1, Solyc10g086380.1, Solyc11g005020.1, Solyc11g005520.1,
Solyc11g005550.1, Solyc11g005940.1, Solyc11g006060.1, Solyc11g011080.1, Solyc11g017190.1, Solyc11g018800.1, Solyc11g030380.1, Solyc11g030390.1, Solyc11g039420.1, Solyc11g042620.1, Solyc11g043210.1, Solyc11g044970.1, Solyc11g045470.1, Solyc11g061850.1, Solyc11g066150.1, Solyc11g067340.1, Solyc11g069210.1, Solyc11g069650.1, Solyc11g072570.1, Solyc11g072590.1, Solyc11g073010.1, Solyc12g005170.1, Solyc12g005720.1, Solyc12g006500.1, Solyc12g006870.1,
Solyc12g008640.1, Solyc12g009290.1, Solyc12g010140.1, Solyc12g010280.1, Solyc12g010870.1, Solyc12g011100.1, Solyc12g013600.1, Solyc12g017840.1, Solyc12g019540.1, Solyc12g035410.1, Solyc12g036050.1, Solyc12g036300.1, Solyc12g038720.1, Solyc12g042290.1, Solyc12g044370.1, Solyc12g049370.1, Solyc12g056260.1, Solyc12g056330.1, Solyc12g056610.1, Solyc12g062290.1, Solyc12g070280.1, Solyc12g087860.1, Solyc12g088020.1, Solyc12g088040.1, Solyc12g097080.1,
ST1, SYR1, THT1-3
